Tetrahydrofolate biosynthesis in Sporisorium scitamineum

Class: Cofactor biosynthesis. Proteins placed by automatic annotation (unreviewed entries).

Sub-pathway: 4-aminobenzoate from chorismate
Step 1 of 2: aminodeoxychorismate synthase (EC 2.6.1.85). Genes: SSCI22680.1 (A0A0F7S2C0)
  chorismate + L-glutamine = 4-amino-4-deoxychorismate + L-glutamate [RHEA:11672]

Sub-pathway: 7,8-dihydrofolate from 2-amino-4-hydroxy-6-hydroxymethyl-7,8-dihydropteridine diphosphate and 4-aminobenzoate
Step 1 of 2: dihydropteroate synthase (EC 2.5.1.15); 2-amino-4-hydroxy-6-hydroxymethyldihydropteridine diphosphokinase (EC 2.7.6.3). Genes: SSCI17540.1 (A0A0F7RS89)
  (7,8-dihydropterin-6-yl)methyl diphosphate + 4-aminobenzoate = 7,8-dihydropteroate + diphosphate [RHEA:19949]
  6-hydroxymethyl-7,8-dihydropterin + ATP = (7,8-dihydropterin-6-yl)methyl diphosphate + AMP + H(+) [RHEA:11412]
